MapMan bin: 10 > 6 > 3
Species: Solanum tuberosum
Database: MapMan bin assignment (Mercator4 v7, UniTato)
Identifier: 10.6.3
Parent bin: Phytohormone action > gibberellin
Child terms with annotated genes: 10 > 6 > 3 > 1 (3); 10 > 6 > 3 > 3 (8)

10 > 6 > 3 > 1 (3):
Soltu.DM.01G030110, Soltu.DM.03G013680, Soltu.DM.06G032990

10 > 6 > 3 > 3 (8):
- Soltu.DM.01G018680
- Soltu.DM.02G013470
- Soltu.DM.05G023320
- Soltu.DM.07G022700
- Soltu.DM.07G022710
- Soltu.DM.07G022720
- Soltu.DM.08G006960
- Soltu.DM.10G003240
